GMP biosynthesis in Achromobacter kerstersii

Class: Purine metabolism. Proteins placed by automatic annotation (unreviewed entries).

Sub-pathway: GMP from XMP (L-Gln route)
Step 1 of 1: GMP synthase (glutamine-hydrolyzing) (EC 6.3.5.2). Genes: guaA (LMG3441_01329, A0A6S6ZIH7)
  XMP + L-glutamine + ATP + H2O = GMP + L-glutamate + AMP + diphosphate + 2 H(+) [RHEA:11680]
